A KEGG organism pathway
Organism: Cryptococcus deneoformans JEC21 (Eukaryotes > Fungi > Basidiomycetes > Tremellomycetes)
Derived from the reference map by orthology, which does not show that the pathway is active here.

Reaction sequence 1:
(1) L-Serine + L-Homocysteine => L-Cystathionine. L-Serine + L-Homocysteine <=> L-Cystathionine + H2O (R01290, EC 4.2.1.22). Catalysed by cystathionine beta-synthase: CNA06170.
(2) L-Cystathionine <=> L-Cysteine. L-Cystathionine + H2O <=> L-Cysteine + Ammonia + 2-Oxobutanoate (R01001, EC 4.4.1.1). Catalysed by cystathionine gamma-lyase: CNN01730.

Reaction sequence 2 (genes listed for only part of it):
(1) L-Methionine => S-Adenosyl-L-methionine. Orthophosphate + Diphosphate + S-Adenosyl-L-methionine <=> ATP + L-Methionine + H2O (R00177, EC 2.5.1.6). Catalysed by S-adenosylmethionine synthetase: CNA04060, CNB02230.
(2) S-Adenosyl-L-methionine => S-Adenosylmethioninamine. S-Adenosyl-L-methionine + H+ <=> S-Adenosylmethioninamine + CO2 (R00178, EC 4.1.1.50). Catalysed by S-adenosylmethionine decarboxylase: CNA00140.
(3) S-Adenosylmethioninamine => 5'-Methylthioadenosine. S-Adenosylmethioninamine + Putrescine <=> 5'-Methylthioadenosine + Spermidine (R01920, EC 2.5.1.16). Catalysed by spermidine synthase / saccharopine dehydrogenase (NADP+, L-glutamate-forming): CNG01150.
(4) 5'-Methylthioadenosine => 5-Methylthio-D-ribose. Reaction R01401. No gene is listed for this step.
(5) 5-Methylthio-D-ribose => S-Methyl-5-thio-D-ribose 1-phosphate. Reaction R04143. No gene is listed for this step.
Alternative to steps 4-5: 5'-Methylthioadenosine => S-Methyl-5-thio-D-ribose 1-phosphate. 5'-Methylthioadenosine + Orthophosphate <=> Adenine + S-Methyl-5-thio-D-ribose 1-phosphate (R01402, EC 2.4.2.28). Catalysed by 5'-methylthioadenosine phosphorylase: CNA01530.
(6) S-Methyl-5-thio-D-ribose 1-phosphate <=> S-Methyl-5-thio-D-ribulose 1-phosphate (R04420, EC 5.3.1.23). Catalysed by methylthioribose-1-phosphate isomerase: CNI02750.
(7) S-Methyl-5-thio-D-ribulose 1-phosphate => 2,3-Diketo-5-methylthiopentyl-1-phosphate. S-Methyl-5-thio-D-ribulose 1-phosphate <=> 2,3-Diketo-5-methylthiopentyl-1-phosphate + H2O (R07392, EC 4.2.1.109). Catalysed by methylthioribulose-1-phosphate dehydratase: CNH02290.
(8) 2,3-Diketo-5-methylthiopentyl-1-phosphate => 2-Hydroxy-3-keto-5-methylthiopentenyl-1-phosphate. Reaction R07393. No gene is listed for this step.
(9) 2-Hydroxy-3-keto-5-methylthiopentenyl-1-phosphate => 1,2-Dihydroxy-5-(methylthio)pent-1-en-3-one. Reaction R07394. No gene is listed for this step.
(10) 1,2-Dihydroxy-5-(methylthio)pent-1-en-3-one => 4-Methylthio-2-oxobutanoic acid. 1,2-Dihydroxy-5-(methylthio)pent-1-en-3-one + Oxygen <=> 4-Methylthio-2-oxobutanoic acid + Formate (R07364, EC 1.13.11.54). Catalysed by 1,2-dihydroxy-3-keto-5-methylthiopentene dioxygenase: CNH03570.
(11) 4-Methylthio-2-oxobutanoic acid => L-Methionine. Reaction R07396 or R12507. No gene is listed for this step.

Reaction sequence 3 (genes listed for only part of it):
(1) L-Aspartate => 4-Phospho-L-aspartate. ATP + L-Aspartate <=> ADP + 4-Phospho-L-aspartate (R00480, EC 2.7.2.4). Catalysed by aspartate kinase: CNI02030.
(2) 4-Phospho-L-aspartate => L-Aspartate 4-semialdehyde. L-Aspartate 4-semialdehyde + Orthophosphate + NADP+ <=> 4-Phospho-L-aspartate + NADPH + H+ (R02291, EC 1.2.1.11). Catalysed by aspartate-semialdehyde dehydrogenase: CNA02450.
(3) L-Aspartate 4-semialdehyde <=> L-Homoserine. L-Homoserine + NAD+ <=> L-Aspartate 4-semialdehyde + NADH + H+ (R01773, EC 1.1.1.3). Catalysed by homoserine dehydrogenase: CNJ02040. Alternatively: L-Homoserine + NADP+ <=> L-Aspartate 4-semialdehyde + NADPH + H+ (R01775, EC 1.1.1.3). Catalysed by homoserine dehydrogenase: CNJ02040.
(4) L-Homoserine <=> O-Succinyl-L-homoserine. Succinyl-CoA + L-Homoserine <=> CoA + O-Succinyl-L-homoserine (R01777, EC 2.3.1.46). Catalysed by homoserine O-acetyltransferase/O-succinyltransferase: CNL04980.
(5) O-Succinyl-L-homoserine => L-Cystathionine. O-Succinyl-L-homoserine + L-Cysteine <=> L-Cystathionine + Succinate (R03260, EC 2.5.1.48). Catalysed by cystathionine gamma-synthase: CNC01220.
(6) From the product of step 3: L-Homoserine => O-Phospho-L-homoserine. ATP + L-Homoserine <=> ADP + O-Phospho-L-homoserine (R01771, EC 2.7.1.39). Catalysed by homoserine kinase: CNI02930.
(7) O-Phospho-L-homoserine => L-Cystathionine. Reaction R13363. No gene is listed for this step.
(8) L-Cystathionine => L-Homocysteine. Reaction R01286. No gene is listed for this step.
(9) L-Homocysteine => L-Methionine. 5-Methyltetrahydropteroyltri-L-glutamate + L-Homocysteine <=> Tetrahydropteroyltri-L-glutamate + L-Methionine (R04405, EC 2.1.1.14). Catalysed by 5-methyltetrahydropteroyltriglutamate--homocysteine methyltransferase: CNK02310.

Further reactions:
S-Adenosyl-L-homocysteine => L-Homocysteine. S-Adenosyl-L-homocysteine + H2O <=> Adenosine + L-Homocysteine (R00192, EC 3.13.2.1). Catalysed by adenosylhomocysteinase: CND00240.
S-Adenosyl-L-methionine => 1-Aminocyclopropane-1-carboxylate. S-Adenosyl-L-methionine <=> 1-Aminocyclopropane-1-carboxylate + 5'-Methylthioadenosine (R00179, EC 4.4.1.14). Catalysed by 1-aminocyclopropane-1-carboxylate synthase: CNK02050.
O-Acetyl-L-serine + Hydrogen sulfide => L-Cysteine. O-Acetyl-L-serine + Hydrogen sulfide <=> L-Cysteine + Acetate (R00897, EC 2.5.1.47). Catalysed by cysteine synthase: CNH02520, CNL05880.
1,2-Dihydroxy-5-(methylthio)pent-1-en-3-one => 3-(Methylthio)propanoate. 1,2-Dihydroxy-5-(methylthio)pent-1-en-3-one + Oxygen <=> 3-(Methylthio)propanoate + Formate + CO (R07363, EC 1.13.11.53). Catalysed by 1,2-dihydroxy-3-keto-5-methylthiopentene dioxygenase: CNH03570.
L-Homocysteine => L-Methionine. S-Methyl-L-methionine + L-Homocysteine <=> 2 L-Methionine (R11063, EC 2.1.1.10). Catalysed by homocysteine S-methyltransferase: CNJ02520.
L-Homoserine => O-Acetyl-L-homoserine. Acetyl-CoA + L-Homoserine <=> CoA + O-Acetyl-L-homoserine (R01776, EC 2.3.1.31). Catalysed by homoserine O-acetyltransferase/O-succinyltransferase: CNL04980.
O-Acetyl-L-homoserine => L-Homocysteine. O-Acetyl-L-homoserine + Thiosulfate + Thioredoxin + H+ <=> L-Homocysteine + Sulfite + Thioredoxin disulfide + Acetate (R02026). Catalysed by cystathionine gamma-synthase: CNC01220.
O-Acetyl-L-homoserine => L-Cystathionine. O-Acetyl-L-homoserine + L-Cysteine <=> L-Cystathionine + Acetate (R03217, EC 2.5.1.48). Catalysed by cystathionine gamma-synthase: CNC01220.
O-Succinyl-L-homoserine => 2-Oxobutanoate. O-Succinyl-L-homoserine + H2O <=> 2-Oxobutanoate + Succinate + Ammonia (R00999, EC 2.5.1.48). Catalysed by cystathionine gamma-synthase: CNC01220.
2-Oxobutanoate <=> (S)-2-Aminobutanoate. (S)-2-Aminobutanoate + 2-Oxoglutarate <=> 2-Oxobutanoate + L-Glutamate (R10991, EC 2.6.1.42). Catalysed by branched-chain amino acid aminotransferase: CNN00980, CNH03010.
(S)-2-Aminobutanoate => gamma-L-Glutamyl-L-2-aminobutyrate. ATP + L-Glutamate + (S)-2-Aminobutanoate <=> ADP + Orthophosphate + gamma-L-Glutamyl-L-2-aminobutyrate (R10993, EC 6.3.2.2). Catalysed by glutamate---cysteine ligase catalytic subunit: CNN00350.
gamma-L-Glutamyl-L-2-aminobutyrate => Ophthalmate. ATP + gamma-L-Glutamyl-L-2-aminobutyrate + Glycine <=> ADP + Orthophosphate + Ophthalmate (R10994, EC 6.3.2.3). Catalysed by glutathione synthase: CNJ00850.
O-Succinyl-L-homoserine => L-Homocysteine. O-Succinyl-L-homoserine + Hydrogen sulfide <=> L-Homocysteine + Succinate (R01288, EC 2.5.1.48). Catalysed by cystathionine gamma-synthase: CNC01220.
L-Cysteine <=> Pyruvate. L-Cysteine + H2O <=> Hydrogen sulfide + Pyruvate + Ammonia (R00782, EC 4.4.1.1). Catalysed by cystathionine gamma-lyase: CNN01730.
3-Sulfino-L-alanine => 3-Sulfinylpyruvate. 3-Sulfino-L-alanine + 2-Oxoglutarate <=> 3-Sulfinylpyruvate + L-Glutamate (R02619, EC 2.6.1.1). Catalysed by aspartate aminotransferase, mitochondrial: CNM00950, CNM00360.
Mercaptopyruvate => Pyruvate. Mercaptopyruvate + Thioredoxin <=> Hydrogen sulfide + Pyruvate + Thioredoxin disulfide (R03105, EC 2.8.1.2). Catalysed by thiosulfate/3-mercaptopyruvate sulfurtransferase: CND03690.
L-Cysteine <=> Mercaptopyruvate. L-Cysteine + 2-Oxoglutarate <=> Mercaptopyruvate + Glutamate (R00896, EC 2.6.1.1). Catalysed by aspartate aminotransferase, mitochondrial: CNM00950, CNM00360.
L-Cysteate <=> 3-Sulfopyruvate. L-Cysteate + 2-Oxoglutarate <=> 3-Sulfopyruvate + L-Glutamate (R02433, EC 2.6.1.1). Catalysed by aspartate aminotransferase, mitochondrial: CNM00950, CNM00360.
L-Cystine => Thiocysteine. L-Cystine + H2O <=> Pyruvate + Ammonia + Thiocysteine (R02408, EC 4.4.1.1). Catalysed by cystathionine gamma-lyase: CNN01730.
L-Serine => Dehydroalanine. L-Serine <=> Dehydroalanine + H2O (R00590, EC 4.3.1.17). Catalysed by L-serine/L-threonine ammonia-lyase: CNK00180, CNE02390.
O-Phospho-L-serine <=> 3-Phosphonooxypyruvate. O-Phospho-L-serine + 2-Oxoglutarate <=> 3-Phosphonooxypyruvate + L-Glutamate (R04173, EC 2.6.1.52). Catalysed by phosphoserine aminotransferase: CNH00670.
3-Phosphonooxypyruvate <=> 3-Phospho-D-glycerate. 3-Phospho-D-glycerate + NAD+ <=> 3-Phosphonooxypyruvate + NADH + H+ (R01513, EC 1.1.1.95). Catalysed by D-3-phosphoglycerate dehydrogenase / 2-oxoglutarate reductase: CNA07520.
O-Phospho-L-serine => L-Cysteine. O-Phospho-L-serine + Hydrogen sulfide <=> L-Cysteine + Orthophosphate (R07274, EC 2.5.1.47). Catalysed by cysteine synthase: CNH02520, CNL05880.
1-Aminocyclopropane-1-carboxylate => 2-Oxobutanoate. 1-Aminocyclopropane-1-carboxylate + H2O <=> 2-Oxobutanoate + Ammonia (R00997, EC 3.5.99.7). Catalysed by 1-aminocyclopropane-1-carboxylate deaminase: CNB00190.
(2R)-3-Sulfolactate <=> 3-Sulfopyruvate. (2R)-3-Sulfolactate + NAD+ <=> 3-Sulfopyruvate + NADH + H+ (R07136, EC 1.1.1.37). Catalysed by malate dehydrogenase: CNG03100, CNG03490.

Other genes on the map:
CNB03180: conserved hypothetical protein [K00838; EC 2.6.1.57, 2.6.1.39, 2.6.1.27, 2.6.1.5]
CNF04620: hypothetical protein [K00838; EC 2.6.1.57, 2.6.1.39, 2.6.1.27, 2.6.1.5]
CNB03000: hypothetical protein [K00838; EC 2.6.1.57, 2.6.1.39, 2.6.1.27, 2.6.1.5]

Name of this pathway: Cysteine and methionine metabolism - Cryptococcus deneoformans JEC21
KEGG pathway cne00270
Class: Metabolism > Amino acid metabolism

Cysteine and methionine are sulfur-containing amino acids. Cysteine is synthesized from serine through different pathways in different organism groups. In bacteria and plants, cysteine is converted from serine (via acetylserine) by transfer of hydrogen sulfide. In animals, methionine-derived homocysteine is used as sulfur source and its condensation product with serine (cystathionine) is converted to cysteine. Cysteine is metabolized to pyruvate in multiple routes. Methionine is an essential amino acid, which animals cannot synthesize. In bacteria and plants, methionine is synthesized from aspartate. S-Adenosylmethionine (SAM), synthesized from methionine and ATP, is a methyl group donor in many important transfer reactions including DNA methylation for regulation of gene expression. SAM may also be used to regenerate methionine in the methionine salvage pathway.

Modules complete in this genome:
Cysteine biosynthesis, homocysteine + serine => cysteine (M00338)
